Pyrimidine degradation in Hymenobacter swuensis DY53

Genome GCF_000576555.1 (Bacteroidota); 6 of 7 orthologous groups present.

- SsuD, Pyrimidine monooxygenase RutA (COG2141; EC 1.14.99.46): HSW_RS00470 (WP_044000332.1, 374 aa), HSW_RS00475 (WP_052345941.1, 348 aa), HSW_RS02405 (WP_052346027.1, 315 aa), HSW_RS09825 (WP_044001789.1, 353 aa), HSW_RS15070 (WP_044002594.1, 339 aa)
- PncA, Ureidoacrylate amidohydrolase (COG1335; EC 3.5.1.110): HSW_RS08325 (WP_044001551.1, 201 aa), HSW_RS10615 (WP_044001906.1, 209 aa)
- RidA, Enamine deaminase RidA (COG0251; EC 3.5.99.10): HSW_RS01785 (WP_044000585.1, 133 aa), HSW_RS13445 (WP_044002352.1, 130 aa), HSW_RS18410 (WP_044003189.1, 144 aa), HSW_RS22075 (WP_044003924.1, 127 aa)
- NfnB, Malonic semialdehyde reductase (COG0778; EC 1.1.1.298): HSW_RS01085 (WP_044000423.1, 223 aa), HSW_RS04345 (WP_044000967.1, 192 aa), HSW_RS10545 (WP_052346337.1, 202 aa)
- YdfG, 3-hydroxy acid dehydrogenase (COG4221; 1.1.1.298;EC 1.1.1.381): HSW_RS00395 (WP_044000324.1, 277 aa), HSW_RS10670 (WP_081768364.1, 277 aa), HSW_RS13515 (WP_044002364.1, 249 aa), HSW_RS14635 (WP_044002532.1, 230 aa), HSW_RS18225 (WP_044003162.1, 281 aa), HSW_RS21795 (WP_044003857.1, 235 aa)
- RutF, NADH-flavin reductase (COG1853; EC 1.5.1.42): HSW_RS10705 (WP_044001921.1, 305 aa), HSW_RS12050 (WP_044002136.1, 216 aa)
Not found in this genome: UraA (COG2233)
